glycine degradation

Organism: Cucumis sativus
Source: CucumberCyc enzyme list, placed on PMN pathways by enzyme name (computationally predicted pathway/genome database)

Reactions in order:
1. glycine + a tetrahydrofolate + NAD+ => a 5,10-methylenetetrahydrofolate + ammonium + CO2 + NADH (EC 1.4.1.27; GCVMULTI-RXN)
   enzyme: gcv system, encoded by Cucsa.332790
2. glycine + a 5,10-methylenetetrahydrofolate + H2O <=> L-serine + a tetrahydrofolate (EC 2.1.2.1; GLYOHMETRANS-RXN)
   enzyme: 5,10-methylenetetrahydrofolate:glycine hydroxymethyltransferase, encoded by Cucsa.064420, Cucsa.160810, Cucsa.179980, Cucsa.103800, Cucsa.032990, Cucsa.194040
3. L-serine => pyruvate + ammonium (EC 4.3.1.17; 4.3.1.17-RXN)
   enzyme: L-serine deaminase, encoded by Cucsa.303010, Cucsa.387480

Genes (9): Cucsa.332790, Cucsa.064420, Cucsa.160810, Cucsa.179980, Cucsa.103800, Cucsa.032990, Cucsa.194040, Cucsa.303010, Cucsa.387480

Identifier: PWY0-1608
Pathway class: Glycine Degradation
Evidence in the reference record: experimental
